# Methane metabolism - Thermococcus nautili
KEGG pathway tnu00680
Organism: Thermococcus nautili (Prokaryotes > Archaea > Methanobacteriota > Thermococcus)
Projected from a reference pathway through KEGG orthologs, so not all of it need apply to this organism.
Class: Metabolism > Energy metabolism

[Serine biosynthesis, glycerate-3P => serine (module M00020, complete in this genome)]
Step 1: 3-Phospho-D-glycerate => 3-Phosphonooxypyruvate. 3-Phospho-D-glycerate + NAD+ <=> 3-Phosphonooxypyruvate + NADH + H+ (R01513, EC 1.1.1.95). Catalysed by D-3-phosphoglycerate dehydrogenase / 2-oxoglutarate reductase: BD01_1926.
Step 2: 3-Phosphonooxypyruvate => O-Phospho-L-serine. O-Phospho-L-serine + 2-Oxoglutarate <=> 3-Phosphonooxypyruvate + L-Glutamate (R04173, EC 2.6.1.52). Catalysed by phosphoserine transaminase: BD01_2055.
Step 3: O-Phospho-L-serine => L-Serine. O-Phospho-L-serine + H2O <=> L-Serine + Orthophosphate (R00582, EC 3.1.3.3). Catalysed by phosphoserine phosphatase: BD01_1138.

[Further reactions]
* Glycine => L-Serine. 5,10-Methylenetetrahydrofolate + Glycine + H2O <=> Tetrahydrofolate + L-Serine (R00945, EC 2.1.2.1). Catalysed by glycine hydroxymethyltransferase: BD01_0608.
* D-Glycerate => 2-Phospho-D-glycerate. D-Glycerate + ATP <=> 2-Phospho-D-glycerate + ADP (R08572, EC 2.7.1.165). Catalysed by glycerate 2-kinase: BD01_1650.
* 2-Phospho-D-glycerate <=> Phosphoenolpyruvate. 2-Phospho-D-glycerate <=> Phosphoenolpyruvate + H2O (R00658, EC 4.2.1.11). Catalysed by enolase 1/2/3: BD01_1864, BD01_2196.
* Coenzyme M 7-mercaptoheptanoylthreonine-phosphate heterodisulfide => Coenzyme B + Coenzyme M. Coenzyme B + Coenzyme M + 2 Reduced ferredoxin + 2 CO2 + 2 H+ <=> Coenzyme M 7-mercaptoheptanoylthreonine-phosphate heterodisulfide + 2 Oxidized ferredoxin + 2 Formate (R11944, EC 1.8.98.6). Catalysed by formate dehydrogenase (coenzyme F420) alpha subunit: BD01_0120, BD01_1760, BD01_1899.
* Acetate <=> Acetyl-CoA. ATP + Acetate + CoA <=> AMP + Diphosphate + Acetyl-CoA (R00235, EC 6.2.1.1). Catalysed by acetyl-CoA synthetase: BD01_0110.
* L-Tyrosine => Tyramine. L-Tyrosine <=> Tyramine + CO2 (R00736, EC 4.1.1.25). Catalysed by tyrosine decarboxylase / aspartate 1-decarboxylase: BD01_1348.
* Glycerone phosphate <=> D-Fructose 1,6-bisphosphate. D-Fructose 1,6-bisphosphate <=> Glycerone phosphate + D-Glyceraldehyde 3-phosphate (R01068, EC 4.1.2.13). Catalysed by fructose 1,6-bisphosphate aldolase/phosphatase: BD01_1963; fructose-bisphosphate aldolase, class I: BD01_0842.
* D-Fructose 1,6-bisphosphate => D-Fructose 6-phosphate. D-Fructose 1,6-bisphosphate + H2O <=> D-Fructose 6-phosphate + Orthophosphate (R00762, EC 3.1.3.11). Catalysed by fructose 1,6-bisphosphate aldolase/phosphatase: BD01_1963.
* D-Ribulose 5-phosphate + Formaldehyde <=> D-arabino-Hex-3-ulose 6-phosphate (R05338, EC 4.1.2.43). Catalysed by 3-hexulose-6-phosphate synthase / 6-phospho-3-hexuloisomerase: BD01_0222.
* D-arabino-Hex-3-ulose 6-phosphate <=> D-Fructose 6-phosphate (R05339, EC 5.3.1.27). Catalysed by 3-hexulose-6-phosphate synthase / 6-phospho-3-hexuloisomerase: BD01_0222.
* L-Serine => 5,10-Methylenetetrahydromethanopterin. L-Serine + 5,6,7,8-Tetrahydromethanopterin <=> 5,10-Methylenetetrahydromethanopterin + Glycine + H2O (R09099, EC 2.1.2.1). Catalysed by glycine hydroxymethyltransferase: BD01_0608.
* 2-Phospho-D-glycerate <=> 3-Phospho-D-glycerate (R01518, EC 5.4.2.12). Catalysed by 2,3-bisphosphoglycerate-independent phosphoglycerate mutase: BD01_0264.
* Formate => CO2. Formate + NAD+ <=> H+ + CO2 + NADH (R00519, EC 1.17.1.9). Catalysed by formate dehydrogenase iron-sulfur subunit: BD01_0121, BD01_1898.
* Formate => CO2. Formate + Coenzyme F420 <=> CO2 + Reduced coenzyme F420 (R10797, EC 1.17.98.3). Catalysed by formate dehydrogenase (coenzyme F420) alpha subunit: BD01_0120, BD01_1760, BD01_1899.
* Acetyl-CoA => Pyruvate. 2 Reduced ferredoxin + Acetyl-CoA + CO2 + 2 H+ <=> 2 Oxidized ferredoxin + Pyruvate + CoA (R01196, EC 1.2.7.1). Catalysed by pyruvate ferredoxin oxidoreductase alpha subunit: BD01_1946; pyruvate ferredoxin oxidoreductase beta subunit: BD01_1947; pyruvate ferredoxin oxidoreductase delta subunit: BD01_1945; 2-oxoisovalerate/pyruvate ferredoxin oxidoreductase gamma subunit: BD01_1941.
* Pyruvate => Phosphoenolpyruvate. ATP + Pyruvate + H2O <=> AMP + Phosphoenolpyruvate + Orthophosphate (R00199, EC 2.7.9.2). Catalysed by pyruvate, water dikinase: BD01_0090.
* Coenzyme F420 => Reduced coenzyme F420. Coenzyme F420 + Hydrogen <=> Reduced coenzyme F420 (R03025, EC 1.12.98.1). Catalysed by coenzyme F420 hydrogenase subunit alpha: BD01_1902; coenzyme F420 hydrogenase subunit beta: BD01_1900; coenzyme F420 hydrogenase subunit gamma: BD01_1901.
* D-Fructose 6-phosphate => D-Fructose 1,6-bisphosphate. ADP + D-Fructose 6-phosphate <=> AMP + D-Fructose 1,6-bisphosphate (R05805, EC 2.7.1.146). Catalysed by ADP-dependent phosphofructokinase/glucokinase: BD01_0151, BD01_1045.

[Modules complete in this genome]
* Serine biosynthesis, glycerate-3P => serine (M00020)
